MapMan bin: Cell wall organisation > cellulose > cellulose synthase complex (CSC) > microtubule-dependent CSC insertion
Species: Olea europaea
Database: MapMan bin assignment (PLAZA 5.0)
Identifier: 21.1.1.4
Parent bin: Cell wall organisation > cellulose > cellulose synthase complex (CSC)
Child terms with annotated genes: Cell wall organisation > cellulose > cellulose synthase complex (CSC) > microtubule-dependent CSC insertion > microtubule-interacting protein (CC) (2); Cell wall organisation > cellulose > cellulose synthase complex (CSC) > microtubule-dependent CSC insertion > regulatory protein (CSI) (4); Cell wall organisation > cellulose > cellulose synthase complex (CSC) > microtubule-dependent CSC insertion > regulatory protein (CMU) (5); Cell wall organisation > cellulose > cellulose synthase complex (CSC) > microtubule-dependent CSC insertion > matrix polysaccharide-trafficking kinesin (FRA) (1)

Cell wall organisation > cellulose > cellulose synthase complex (CSC) > microtubule-dependent CSC insertion > microtubule-interacting protein (CC) (2):
- Oeu031964.1
- Oeu057276.1

Cell wall organisation > cellulose > cellulose synthase complex (CSC) > microtubule-dependent CSC insertion > regulatory protein (CSI) (4):
Oeu028395.1, Oeu037226.1, Oeu045781.2, Oeu055287.1

Cell wall organisation > cellulose > cellulose synthase complex (CSC) > microtubule-dependent CSC insertion > regulatory protein (CMU) (5):
Oeu004711.1, Oeu035873.1, Oeu016380.1, Oeu054683.1, Oeu055024.1

Cell wall organisation > cellulose > cellulose synthase complex (CSC) > microtubule-dependent CSC insertion > matrix polysaccharide-trafficking kinesin (FRA) (1):
- Oeu037621.1
